Pathway: sulindac pharmacodynamics pathway
Species: Chinchilla lanigera
Database: Rat Genome Database Pathway Ontology annotations
Description: The pathway of sulindac-target interaction and of the biochemical or physiological responses to drug. Sulindac is thought to interfere with prostaglandin synthesis.
Identifier: PW:0001801
Parent terms: is a sulindac drug pathway
Evidence codes: ISO sequence orthology

Genes annotated directly: ISO from SMPDB (20):
Alox15, Pla2g4b, Alox12b, Cbr1, Alox5, Ptgis, Tbxas1, Alox15b, Lta4h, Prxl2b, Ptgds, Ltc4s, LOC102026028, LOC102028874, Ggt1, Ptgs2, Ptges, Ptgs1, Gpx1, Ephx2
